Kalax.0654s0015 targets
Kalanchoe marnieriana, PlantRegMap

Method: promoter scan with the factor's binding motif, no further support

Genes with the motif in their promoter (525):
Kalax.0001s0049, Kalax.0001s0087, Kalax.0002s0066, Kalax.0002s0149, Kalax.0002s0150, Kalax.0002s0259, Kalax.0002s0276, Kalax.0002s0280, Kalax.0002s0327, Kalax.0003s0008, Kalax.0003s0180, Kalax.0003s0188, Kalax.0004s0094, Kalax.0004s0269, Kalax.0004s0318, Kalax.0005s0008, Kalax.0005s0020, Kalax.0005s0110, Kalax.0005s0219, Kalax.0005s0249, Kalax.0006s0216, Kalax.0007s0103, Kalax.0007s0135, Kalax.0009s0107, Kalax.0009s0265,
Kalax.0009s0267, Kalax.0010s0154, Kalax.0010s0170, Kalax.0010s0178, Kalax.0011s0033, Kalax.0011s0049, Kalax.0011s0060, Kalax.0011s0070, Kalax.0011s0125, Kalax.0011s0185, Kalax.0012s0002, Kalax.0012s0027, Kalax.0012s0091, Kalax.0013s0119, Kalax.0013s0120, Kalax.0014s0133, Kalax.0014s0151, Kalax.0015s0052, Kalax.0015s0136, Kalax.0016s0228, Kalax.0017s0037, Kalax.0017s0178, Kalax.0018s0118, Kalax.0018s0133, Kalax.0018s0137,
Kalax.0018s0186, Kalax.0019s0144, Kalax.0020s0015, Kalax.0020s0081, Kalax.0020s0173, Kalax.0022s0080, Kalax.0022s0181, Kalax.0022s0185, Kalax.0022s0202, Kalax.0023s0132, Kalax.0025s0017, Kalax.0026s0018, Kalax.0027s0082, Kalax.0028s0027, Kalax.0028s0028, Kalax.0028s0041, Kalax.0028s0058, Kalax.0028s0085, Kalax.0029s0102, Kalax.0029s0103, Kalax.0030s0145, Kalax.0030s0146, Kalax.0032s0028, Kalax.0032s0085, Kalax.0032s0086,
Kalax.0034s0074, Kalax.0035s0092, Kalax.0036s0124, Kalax.0037s0028, Kalax.0037s0103, Kalax.0038s0012, Kalax.0038s0013, Kalax.0039s0008, Kalax.0039s0061, Kalax.0039s0072, Kalax.0041s0001, Kalax.0042s0017, Kalax.0044s0107, Kalax.0045s0011, Kalax.0046s0036, Kalax.0046s0075, Kalax.0047s0033, Kalax.0047s0119, Kalax.0050s0119, Kalax.0050s0120, Kalax.0051s0046, Kalax.0054s0006, Kalax.0054s0020, Kalax.0054s0122, Kalax.0055s0138,
Kalax.0056s0076, Kalax.0056s0104, Kalax.0056s0131, Kalax.0057s0095, Kalax.0057s0108, Kalax.0058s0002, Kalax.0058s0009, Kalax.0059s0025, Kalax.0060s0138, Kalax.0063s0096, Kalax.0065s0077, Kalax.0065s0096, Kalax.0065s0104, Kalax.0067s0005, Kalax.0068s0107, Kalax.0071s0011, Kalax.0073s0087, Kalax.0073s0092, Kalax.0078s0027, Kalax.0079s0062, Kalax.0080s0063, Kalax.0081s0002, Kalax.0081s0003, Kalax.0083s0049, Kalax.0084s0015,
Kalax.0085s0030, Kalax.0085s0048, Kalax.0087s0037, Kalax.0091s0041, Kalax.0091s0079, Kalax.0091s0113, Kalax.0093s0081, Kalax.0094s0042, Kalax.0094s0064, Kalax.0097s0045, Kalax.0098s0021, Kalax.0099s0076, Kalax.0100s0004, Kalax.0100s0043, Kalax.0100s0087, Kalax.0102s0005, Kalax.0102s0054, Kalax.0103s0069, Kalax.0104s0014, Kalax.0105s0032, Kalax.0111s0082, Kalax.0114s0022, Kalax.0114s0083, Kalax.0114s0118, Kalax.0119s0041,
Kalax.0119s0052, Kalax.0119s0060, Kalax.0120s0065, Kalax.0122s0006, Kalax.0126s0032, Kalax.0126s0039, Kalax.0126s0044, Kalax.0127s0058, Kalax.0128s0016, Kalax.0128s0030, Kalax.0128s0040, Kalax.0131s0015, Kalax.0131s0030, Kalax.0132s0057, Kalax.0134s0043, Kalax.0135s0053, Kalax.0135s0063, Kalax.0137s0025, Kalax.0137s0076, Kalax.0138s0033, Kalax.0140s0034, Kalax.0140s0052, Kalax.0141s0011, Kalax.0141s0012, Kalax.0141s0013,
Kalax.0141s0081, Kalax.0143s0021, Kalax.0143s0037, Kalax.0147s0020, Kalax.0147s0050, Kalax.0149s0022, Kalax.0150s0024, Kalax.0154s0002, Kalax.0154s0003, Kalax.0158s0036, Kalax.0159s0072, Kalax.0162s0040, Kalax.0162s0086, Kalax.0162s0101, Kalax.0163s0003, Kalax.0163s0032, Kalax.0163s0033, Kalax.0167s0022, Kalax.0167s0029, Kalax.0167s0032, Kalax.0171s0041, Kalax.0173s0031, Kalax.0173s0054, Kalax.0175s0032, Kalax.0179s0006,
Kalax.0179s0050, Kalax.0180s0014, Kalax.0183s0041, Kalax.0183s0049, Kalax.0186s0015, Kalax.0186s0035, Kalax.0188s0003, Kalax.0189s0056, Kalax.0190s0003, Kalax.0192s0050, Kalax.0195s0012, Kalax.0195s0014, Kalax.0195s0041, Kalax.0196s0080, Kalax.0197s0004, Kalax.0198s0018, Kalax.0198s0026, Kalax.0201s0029, Kalax.0201s0030, Kalax.0202s0013, Kalax.0205s0046, Kalax.0206s0047, Kalax.0207s0018, Kalax.0211s0015, Kalax.0213s0033,
Kalax.0213s0050, Kalax.0215s0044, Kalax.0216s0060, Kalax.0224s0043, Kalax.0225s0048, Kalax.0227s0031, Kalax.0227s0032, Kalax.0228s0014, Kalax.0231s0045, Kalax.0233s0030, Kalax.0233s0055, Kalax.0237s0025, Kalax.0239s0032, Kalax.0240s0029, Kalax.0241s0062, Kalax.0242s0014, Kalax.0243s0009, Kalax.0244s0012, Kalax.0244s0013, Kalax.0247s0017, Kalax.0248s0013, Kalax.0249s0013, Kalax.0255s0004, Kalax.0255s0022, Kalax.0258s0012,
Kalax.0259s0009, Kalax.0260s0041, Kalax.0263s0045, Kalax.0265s0014, Kalax.0265s0027, Kalax.0268s0050, Kalax.0274s0026, Kalax.0276s0037, Kalax.0280s0012, Kalax.0281s0003, Kalax.0283s0021, Kalax.0284s0025, Kalax.0285s0037, Kalax.0286s0019, Kalax.0287s0017, Kalax.0288s0035, Kalax.0289s0001, Kalax.0291s0010, Kalax.0292s0051, Kalax.0294s0036, Kalax.0296s0009, Kalax.0298s0031, Kalax.0299s0014, Kalax.0300s0017, Kalax.0300s0029,
Kalax.0303s0031, Kalax.0303s0032, Kalax.0305s0034, Kalax.0308s0024, Kalax.0312s0024, Kalax.0316s0018, Kalax.0317s0030, Kalax.0319s0043, Kalax.0322s0051, Kalax.0325s0011, Kalax.0327s0012, Kalax.0329s0011, Kalax.0329s0012, Kalax.0329s0035, Kalax.0329s0050, Kalax.0331s0007, Kalax.0332s0007, Kalax.0332s0008, Kalax.0333s0002, Kalax.0333s0003, Kalax.0333s0054, Kalax.0337s0012, Kalax.0347s0033, Kalax.0347s0034, Kalax.0352s0027,
Kalax.0354s0020, Kalax.0358s0003, Kalax.0368s0005, Kalax.0375s0002, Kalax.0375s0004, Kalax.0377s0028, Kalax.0381s0001, Kalax.0382s0016, Kalax.0385s0049, Kalax.0387s0022, Kalax.0389s0003, Kalax.0403s0006, Kalax.0407s0042, Kalax.0413s0005, Kalax.0418s0016, Kalax.0421s0032, Kalax.0422s0004, Kalax.0423s0015, Kalax.0425s0015, Kalax.0429s0023, Kalax.0432s0033, Kalax.0435s0036, Kalax.0435s0037, Kalax.0438s0031, Kalax.0438s0036,
Kalax.0443s0025, Kalax.0444s0014, Kalax.0444s0018, Kalax.0445s0051, Kalax.0450s0008, Kalax.0452s0011, Kalax.0457s0016, Kalax.0458s0025, Kalax.0462s0031, Kalax.0463s0005, Kalax.0463s0021, Kalax.0463s0026, Kalax.0465s0004, Kalax.0472s0025, Kalax.0479s0012, Kalax.0482s0003, Kalax.0483s0006, Kalax.0486s0018, Kalax.0487s0004, Kalax.0487s0022, Kalax.0489s0002, Kalax.0489s0003, Kalax.0495s0018, Kalax.0503s0016, Kalax.0510s0017,
Kalax.0517s0016, Kalax.0522s0003, Kalax.0527s0011, Kalax.0531s0007, Kalax.0531s0008, Kalax.0535s0007, Kalax.0536s0013, Kalax.0536s0023, Kalax.0537s0016, Kalax.0537s0019, Kalax.0537s0020, Kalax.0544s0001, Kalax.0544s0024, Kalax.0545s0033, Kalax.0549s0023, Kalax.0549s0038, Kalax.0554s0010, Kalax.0558s0005, Kalax.0558s0020, Kalax.0559s0021, Kalax.0560s0007, Kalax.0560s0020, Kalax.0561s0005, Kalax.0565s0013, Kalax.0567s0027,
Kalax.0569s0004, Kalax.0569s0005, Kalax.0569s0010, Kalax.0570s0001, Kalax.0574s0003, Kalax.0575s0008, Kalax.0575s0016, Kalax.0575s0024, Kalax.0586s0007, Kalax.0592s0018, Kalax.0592s0019, Kalax.0604s0006, Kalax.0616s0003, Kalax.0622s0014, Kalax.0624s0005, Kalax.0626s0017, Kalax.0629s0011, Kalax.0630s0014, Kalax.0632s0012, Kalax.0633s0018, Kalax.0635s0006, Kalax.0644s0011, Kalax.0649s0007, Kalax.0653s0028, Kalax.0658s0007,
Kalax.0660s0001, Kalax.0661s0022, Kalax.0670s0001, Kalax.0670s0036, Kalax.0671s0012, Kalax.0671s0013, Kalax.0677s0019, Kalax.0677s0021, Kalax.0678s0014, Kalax.0680s0015, Kalax.0685s0019, Kalax.0692s0008, Kalax.0696s0010, Kalax.0696s0014, Kalax.0704s0013, Kalax.0708s0025, Kalax.0721s0002, Kalax.0721s0005, Kalax.0728s0006, Kalax.0741s0019, Kalax.0744s0011, Kalax.0745s0011, Kalax.0750s0006, Kalax.0756s0007, Kalax.0756s0008,
Kalax.0760s0020, Kalax.0763s0005, Kalax.0783s0002, Kalax.0785s0001, Kalax.0794s0009, Kalax.0809s0013, Kalax.0815s0002, Kalax.0820s0007, Kalax.0820s0008, Kalax.0825s0001, Kalax.0857s0016, Kalax.0869s0013, Kalax.0873s0013, Kalax.0878s0002, Kalax.0894s0009, Kalax.0896s0008, Kalax.0896s0009, Kalax.0897s0007, Kalax.0905s0023, Kalax.0915s0010, Kalax.0921s0004, Kalax.0922s0003, Kalax.0928s0005, Kalax.0928s0020, Kalax.0933s0005,
Kalax.0945s0001, Kalax.0947s0007, Kalax.0953s0005, Kalax.0955s0004, Kalax.0956s0009, Kalax.0963s0002, Kalax.0963s0004, Kalax.0970s0006, Kalax.0993s0007, Kalax.0999s0005, Kalax.1001s0007, Kalax.1001s0012, Kalax.1003s0003, Kalax.1005s0001, Kalax.1019s0012, Kalax.1031s0018, Kalax.1034s0008, Kalax.1046s0004, Kalax.1046s0009, Kalax.1047s0006, Kalax.1051s0013, Kalax.1056s0004, Kalax.1063s0003, Kalax.1063s0009, Kalax.1067s0003,
Kalax.1068s0013, Kalax.1074s0008, Kalax.1091s0005, Kalax.1095s0008, Kalax.1108s0002, Kalax.1134s0009, Kalax.1143s0003, Kalax.1150s0008, Kalax.1157s0004, Kalax.1162s0008, Kalax.1182s0003, Kalax.1183s0001, Kalax.1185s0005, Kalax.1193s0003, Kalax.1193s0004, Kalax.1214s0006, Kalax.1218s0007, Kalax.1228s0001, Kalax.1239s0001, Kalax.1245s0006, Kalax.1257s0001, Kalax.1308s0001, Kalax.1350s0003, Kalax.1375s0004, Kalax.1379s0006,
Kalax.1387s0002, Kalax.1419s0004, Kalax.1428s0006, Kalax.1430s0002, Kalax.1430s0003, Kalax.1437s0001, Kalax.1449s0007, Kalax.1493s0004, Kalax.1507s0003, Kalax.1544s0003, Kalax.1615s0001, Kalax.1646s0001, Kalax.1654s0001, Kalax.1696s0001, Kalax.1696s0002, Kalax.1737s0002, Kalax.1806s0001, Kalax.1811s0001, Kalax.1845s0002, Kalax.1924s0003, Kalax.2128s0001, Kalax.2135s0001, Kalax.2355s0001, Kalax.2601s0001, Kalax.3050s0001
